EMBL GEMs Leptospira kmetyi serovar Malaysia str Bejo Iso9: Lipopolysaccharide Biosynthesis / Recycling
Organism: Leptospira kmetyi serovar Malaysia str Bejo Iso9
54 reactions and 24 genes.
The model file names no subsystems; reactions are grouped by the subsystem or pathway that their identifiers have in BiGG, VMH, KEGG or MetaCyc, so a group may be only a fragment of its pathway.

1. 3-deoxy -D-manno-octulosonic -acid 8-phosphate synthase (KDOPS), EC 2.5.1.55
   D-Arabinose 5-phosphate + H2O + Phosphoenolpyruvate -> 3-Deoxy-D-manno-octulosonate 8-phosphate + Phosphate  (cytosol)
   Genes: WP_010574786.1

2. 3-deoxy-manno-octulosonate-8-phosphatase (KDOPP), EC 3.1.3.45
   H2O + 3-Deoxy-D-manno-octulosonate 8-phosphate -> 3-Deoxy-D-manno-2-octulosonate + Phosphate  (cytosol)

3. 3-deoxy-manno-octulosonate cytidylyltransferase (KDOCT2), EC 2.7.7.38
   CTP + 3-Deoxy-D-manno-2-octulosonate -> CMP-3-deoxy-D-manno-octulosonate + Diphosphate  (cytosol)
   Genes: WP_010573665.1

4. 3-deoxy-D-manno-octulosonic acid transferase (MOAT), EC 2.4.99.12
   CMP-3-deoxy-D-manno-octulosonate + 2,3,2'3'-Tetrakis(beta-hydroxymyristoyl)-D-glucosaminyl-1,6-beta-D-glucosamine 1,4'-bisphosphate -> CMP + H+ + KDO-lipid IV(A)  (cytosol)
   Genes: WP_010574328.1

5. 3-deoxy-D-manno-octulosonic acid transferase (MOAT2), EC 2.4.99.13
   CMP-3-deoxy-D-manno-octulosonate + KDO-lipid IV(A) -> CMP + H+ + KDO(2)-lipid IV(A)  (cytosol)
   Genes: WP_010574328.1

6. Endotoxin Synthesis (lauroyl transferase) (EDTXS1), EC 2.3.1.241
   Dodecanoyl-ACP (n-C12:0ACP) + KDO(2)-lipid IV(A) -> Acyl carrier protein + KDO(2)-lipid IV(A) with laurate  (cytosol)
   Genes: WP_040913685.1

7. UDP-N-acetylglucosamine acyltransferase (UAGAAT), EC 2.3.1.129
   (R)-3-Hydroxytetradecanoyl-[acyl-carrier protein] + UDP-N-acetyl-D-glucosamine <-> Acyl carrier protein + UDP-3-O-(3-hydroxytetradecanoyl)-N-acetylglucosamine  (cytosol)
   Genes: WP_010572820.1 or (WP_000753030.1 and WP_010572820.1)

8. UDP-2-N-acetylglucose-2,3-diamine acyltransferase (UAGAATN)
   (R)-3-Hydroxytetradecanoyl-[acyl-carrier protein] + UDP-2-N-acetylglucose-2,3-diamine <-> Acyl carrier protein + H+ + UDP-3-N-(3-hydroxytetradecanoyl)-2-N-acetylglucosediamine  (cytosol)
   Genes: WP_010572820.1

9. UDP-3-N-2-N-acetylglucosediamine deacetylase (UHGADAN)
   H2O + UDP-3-N-(3-hydroxytetradecanoyl)-2-N-acetylglucosediamine -> Acetate + UDP-3-N-(3-hydroxytetradecanoyl)-glucose-2,3-diamine  (cytosol)

10. UDP-3-N-(3-hydroxymyristoyl)glucosediamine 2-N-acyltransferase (U23GAATN)
   (R)-3-Hydroxytetradecanoyl-[acyl-carrier protein] + UDP-3-N-(3-hydroxytetradecanoyl)-glucose-2,3-diamine -> Acyl carrier protein + H+ + UDP-2,3-bis(3-hydroxytetradecanoyl)glucosediamine  (cytosol)
   Genes: WP_020986493.1

11. Lipid A disaccaride synthase (glucosediaminyl) (LPADSSN)
   2,3-Bis(3-hydroxytetradecanoyl)-beta-D-glucosediamine 1-phosphate + UDP-2,3-bis(3-hydroxytetradecanoyl)glucosediamine -> H+ + UDP + Lipid A Disaccharide (glucosediaminyl)  (cytosol)
   Genes: WP_020985638.1

12. Tetraacyldisaccharide 4'kinase (glucosediaminyl) (TDSKN)
   ATP + Lipid A Disaccharide (glucosediaminyl) -> ADP + H+ + 2,3,2'3'-Tetrakis(beta-hydroxymyristoyl)-D-glucosaminyl-1,6-beta-D-glucosediaminyl 1,4'-bisphosphate  (cytosol)
   Genes: WP_010572673.1

13. 3-deoxy-D-manno-octulosonic acid transferase (glucosediaminyl) (MOATN)
   CMP-3-deoxy-D-manno-octulosonate + 2,3,2'3'-Tetrakis(beta-hydroxymyristoyl)-D-glucosaminyl-1,6-beta-D-glucosediaminyl 1,4'-bisphosphate -> CMP + H+ + KDO-lipid IV(A) (glucosediaminyl)  (cytosol)

14. 3-deoxy-D-manno-octulosonic acid transferase (glucosediaminyl) (MOAT2N)
   CMP-3-deoxy-D-manno-octulosonate + KDO-lipid IV(A) (glucosediaminyl) -> CMP + H+ + KDO(2)-lipid IV(A) (glucosediaminyl)  (cytosol)

15. Endotoxin Synthesis (lauroyl transferase) (glucosediaminyl) (EDTXS1N)
   Dodecanoyl-ACP (n-C12:0ACP) + KDO(2)-lipid IV(A) (glucosediaminyl) -> Acyl carrier protein + KDO(2)-lipid IV(A) with laurate (glucosediaminyl)  (cytosol)

16. Endotoxin Synthesis (myristoyl transferase) (glucosediaminyl) (EDTXS2N)
   Myristoyl-ACP (n-C14:0ACP) + KDO(2)-lipid IV(A) with laurate (glucosediaminyl) -> Acyl carrier protein + KDO(2)-lipid (A) (glucosediaminyl)  (cytosol)

17. Heptosyltransferase I (LPS core synthesis) (glucosediaminyl) (HEPT1N)
   ADP-L-glycero-D-manno-heptose + KDO(2)-lipid (A) (glucosediaminyl) -> ADP + H+ + Heptosyl-kdo2-lipidA (glucosediaminyl)  (cytosol)

18. Heptosyltransferase II (LPS core synthesis) (glucosediaminyl) (HEPT2N)
   ADP-L-glycero-D-manno-heptose + Heptosyl-kdo2-lipidA (glucosediaminyl) -> ADP + H+ + Heptosyl-heptosyl-kdo2-lipidA (glucosediaminyl)  (cytosol)
   Genes: WP_010574412.1

19. Glucosyltransferase (LPS core synthesis) (glucosediamine) (glucosyl-(1->4Hep1)-heptosyl-(1->3)-heptosyl-(1->5)-kdo2-lipidA) (GLCTR4N)
   UDPglucose + Heptosyl-heptosyl-kdo2-lipidA (glucosediaminyl) -> H+ + UDP + Glucosyl-heptosyl-heptosyl-kdo2-lipidA (glucosediamine)  (cytosol)
   Genes: WP_010573722.1

20. Heptosyltransferase (LPS core synthesis) (glucosediamine) (heptosyl-(1->3Hep2)-glucosyl-(1->4Hep1)-heptosyl-(1->3)-heptosyl-(1->5)-kdo2-lipidA) (HEPT5N)
   ADP-L-glycero-D-manno-heptose + Glucosyl-heptosyl-heptosyl-kdo2-lipidA (glucosediamine) -> ADP + H+ + Heptosyl-glucosyl-heptosyl-heptosyl-kdo2-lipidA (glucosediamine)  (cytosol)

21. Geobacter metallireucens modelified lipid A transport via ABC system (periplasm) (GM2LIPAabcpp)
   ATP [cytosol] + H2O [cytosol] + Heptosyl-glucosyl-heptosyl-heptosyl-kdo2-lipidA (glucosediamine) [cytosol] -> ADP [cytosol] + H+ [cytosol] + Phosphate [cytosol] + Heptosyl-glucosyl-heptosyl-heptosyl-kdo2-lipidA (glucosediamine) [periplasm]
   Genes: WP_010572672.1

22. 4-amino-4-deoxy-L-arabinotransferase (LPS lipid A modification, periplasmic face of membrane)) (LA4NTGM2pp)
   Undecaprenyl phosphate-4-amino-4-deoxy-L-arabinose + Heptosyl-glucosyl-heptosyl-heptosyl-kdo2-lipidA (glucosediamine) -> Undecaprenyl phosphate + 4-Amino-4-deoxy-L-arabinose modified core oligosaccharide lipid A (G. metallireducens, variant 2)  (periplasm)
   Genes: WP_020986606.1

23. G. metallireducens core lipid A transport via ABC system (periplasm to extracellular) (GM2LIPAabctex)
   ATP [cytosol] + H2O [cytosol] + 4-Amino-4-deoxy-L-arabinose modified core oligosaccharide lipid A (G. metallireducens, variant 2) [periplasm] -> ADP [cytosol] + H+ [cytosol] + Phosphate [cytosol] + 4-Amino-4-deoxy-L-arabinose modified core oligosaccharide lipid A (G. metallireducens, variant 2) [extracellular space]

24. Undecaprenyl phosphate transport (cytoplasm to periplasm) (UDCPPtppi)
   Undecaprenyl phosphate [periplasm] -> Undecaprenyl phosphate [cytosol]

25. UDP-N-2,N-3-di-(3-hydroxyacyl)glucosediamine pyrophosphatase (USHDN)
   H2O + UDP-2,3-bis(3-hydroxytetradecanoyl)glucosediamine -> 2 H+ + UMP + 2,3-Bis(3-hydroxytetradecanoyl)-beta-D-glucosediamine 1-phosphate  (cytosol)

26. UDP-3-O-acetylglucosamine deacetylase (UHGADA), EC 3.5.1.108
   H2O + UDP-3-O-(3-hydroxytetradecanoyl)-N-acetylglucosamine -> Acetate + UDP-3-O-(3-hydroxytetradecanoyl)-D-glucosamine  (cytosol)
   Genes: WP_010574670.1

27. UDP-3-O-(3-hydroxymyristoyl)glucosamine acyltransferase (U23GAAT), EC 2.3.1.191
   (R)-3-Hydroxytetradecanoyl-[acyl-carrier protein] + UDP-3-O-(3-hydroxytetradecanoyl)-D-glucosamine -> Acyl carrier protein + H+ + UDP-2,3-bis(3-hydroxytetradecanoyl)glucosamine  (cytosol)
   Genes: WP_010573168.1 or WP_020986493.1

28. Lipid A disaccaride synthase (LPADSS), EC 2.4.1.182
   2,3-Bis(3-hydroxytetradecanoyl)-beta-D-glucosaminyl 1-phosphate + UDP-2,3-bis(3-hydroxytetradecanoyl)glucosamine -> H+ + Lipid A Disaccharide + UDP  (cytosol)
   Genes: WP_020985638.1

29. Tetraacyldisaccharide 4'kinase (TDSK), EC 2.7.1.130
   ATP + Lipid A Disaccharide -> ADP + H+ + 2,3,2'3'-Tetrakis(beta-hydroxymyristoyl)-D-glucosaminyl-1,6-beta-D-glucosamine 1,4'-bisphosphate  (cytosol)
   Genes: WP_010572673.1

30. UDP-sugar hydrolase (USHD), EC 3.6.1.54
   H2O + UDP-2,3-bis(3-hydroxytetradecanoyl)glucosamine -> 2 H+ + 2,3-Bis(3-hydroxytetradecanoyl)-beta-D-glucosaminyl 1-phosphate + UMP  (cytosol)

31. Endotoxin Synthesis (myristoyl transferase) (EDTXS2), EC 2.3.1.243
   KDO(2)-lipid IV(A) with laurate + Myristoyl-ACP (n-C14:0ACP) -> Acyl carrier protein + KDO(2)-lipid (A)  (cytosol)

32. Heptosyltransferase I (LPS core synthesis) (HEPT1), EC 2.4
   ADP-L-glycero-D-manno-heptose + KDO(2)-lipid (A) -> ADP + H+ + Heptosyl-kdo2-lipidA  (cytosol)

33. Heptosyltransferase II (LPS core synthesis) (HEPT2), EC 2
   ADP-L-glycero-D-manno-heptose + Heptosyl-kdo2-lipidA -> ADP + H+ + Heptosyl-heptosyl-kdo2-lipidA  (cytosol)
   Genes: WP_010574412.1

34. Glucosyltransferase (LPS core synthesis) (glucosyl-(1->4Hep1)-heptosyl-(1->3)-heptosyl-(1->5)-kdo2-lipidA) (GLCTR4)
   Heptosyl-heptosyl-kdo2-lipidA + UDPglucose -> H+ + UDP + Glucosyl-heptosyl-heptosyl-kdo2-lipidA  (cytosol)
   Genes: WP_010573722.1

35. Heptosyltransferase (LPS core synthesis) (heptosyl-(1->3Hep2)-glucosyl-(1->4Hep1)-heptosyl-(1->3)-heptosyl-(1->5)-kdo2-lipidA) (HEPT5)
   ADP-L-glycero-D-manno-heptose + Glucosyl-heptosyl-heptosyl-kdo2-lipidA -> ADP + H+ + Heptosyl-glucosyl-heptosyl-heptosyl-kdo2-lipidA  (cytosol)

36. Geobacter metallireucens modelified lipid A transport via ABC system (periplasm) (GM1LIPAabcpp)
   ATP [cytosol] + H2O [cytosol] + Heptosyl-glucosyl-heptosyl-heptosyl-kdo2-lipidA [cytosol] -> ADP [cytosol] + H+ [cytosol] + Phosphate [cytosol] + Heptosyl-glucosyl-heptosyl-heptosyl-kdo2-lipidA [periplasm]
   Genes: WP_010572672.1

37. 4-amino-4-deoxy-L-arabinotransferase (LPS lipid A modification, periplasmic face of membrane)) (LA4NTGM1pp)
   Undecaprenyl phosphate-4-amino-4-deoxy-L-arabinose + Heptosyl-glucosyl-heptosyl-heptosyl-kdo2-lipidA -> Undecaprenyl phosphate + 4-Amino-4-deoxy-L-arabinose modified core oligosaccharide lipid A (G. metallireducens, variant 1)  (periplasm)
   Genes: WP_020986606.1

38. G. metallireducens core lipid A transport via ABC system (periplasm to extracellular) (GM1LIPAabctex)
   ATP [cytosol] + H2O [cytosol] + 4-Amino-4-deoxy-L-arabinose modified core oligosaccharide lipid A (G. metallireducens, variant 1) [periplasm] -> ADP [cytosol] + H+ [cytosol] + Phosphate [cytosol] + 4-Amino-4-deoxy-L-arabinose modified core oligosaccharide lipid A (G. metallireducens, variant 1) [extracellular space]

39. Lipid A transport via ABC system (periplasm) (LIPAabcpp)
   ATP [cytosol] + H2O [cytosol] + KDO(2)-lipid (A) [cytosol] -> ADP [cytosol] + H+ [cytosol] + Phosphate [cytosol] + KDO(2)-lipid (A) [periplasm]
   Genes: WP_010572672.1

40. Lipid A transport via ABC system (periplasm to extracellular) (LIPAabctex)
   ATP [cytosol] + H2O [cytosol] + KDO(2)-lipid (A) [periplasm] -> ADP [cytosol] + H+ [cytosol] + Phosphate [cytosol] + KDO(2)-lipid (A) [extracellular space]

41. Endotoxin Synthesis (palmitoleoyl ACP) (EDTXS3)
   Cis-hexadec-9-enoyl-[acyl-carrier protein] (n-C16:1) + KDO(2)-lipid IV(A) -> Acyl carrier protein + KDO(2)-lipid IV(A) with palmitoleoyl  (cytosol)
   Genes: WP_040913685.1

42. Endotoxin Synthesis (myristoyl transferase) (EDTXS4)
   KDO(2)-lipid IV(A) with palmitoleoyl + Myristoyl-ACP (n-C14:0ACP) -> Acyl carrier protein + Cold adapted KDO(2)-lipid (A)  (cytosol)

43. Lipid (cold) A transport via ABC system (periplasm) (LIPACabcpp)
   ATP [cytosol] + H2O [cytosol] + Cold adapted KDO(2)-lipid (A) [cytosol] -> ADP [cytosol] + H+ [cytosol] + Phosphate [cytosol] + Cold adapted KDO(2)-lipid (A) [periplasm]
   Genes: WP_010572672.1

44. Cold lipid A transport via vector (periplasm to extracellular) (CLIPAtex)
   Cold adapted KDO(2)-lipid (A) [periplasm] -> Cold adapted KDO(2)-lipid (A) [extracellular space]

45. Sedoheptulose 7-phosphate isomerase (S7PI), EC 5.3.1.28
   Sedoheptulose 7-phosphate -> D-Glycero-D-manno-heptose 7-phosphate  (cytosol)
   Genes: WP_010574925.1

46. D-glycero-D-manno-heptose 7-phosphate kinase (GMHEPK)
   ATP + D-Glycero-D-manno-heptose 7-phosphate -> ADP + D-Glycero-D-manno-heptose 1,7-bisphosphate + H+  (cytosol)
   Genes: WP_010574788.1 or WP_020986546.1

47. D-glycero-D-manno-heptose 1,7-bisphosphate phosphatase (GMHEPPA)
   D-Glycero-D-manno-heptose 1,7-bisphosphate + H2O -> D-Glycero-D-manno-heptose 1-phosphate + Phosphate  (cytosol)

48. D-glycero-D-manno-hepose 1-phosphate adenyltransferase (GMHEPAT), EC 2.7.7.70
   ATP + D-Glycero-D-manno-heptose 1-phosphate + H+ -> ADP-D-glycero-D-manno-heptose + Diphosphate  (cytosol)
   Genes: WP_010574788.1 or WP_020986546.1

49. ADP-D-glycero-D-manno-heptose epimerase (AGMHE), EC 5.1.3.20
   ADP-D-glycero-D-manno-heptose -> ADP-L-glycero-D-manno-heptose  (cytosol)
   Genes: WP_010574654.1

50. UDP-N-acetylglucosamine 3-dehydrogenase, NAD-dependent (UACGAMDH)
   NAD+ + UDP-N-acetyl-D-glucosamine <-> H+ + NADH + UDP-2-acetamido-2-deoxy-alpha-D-ribo-hexopyranos-3-ulose  (cytosol)
   Genes: WP_010572734.1

51. UDP-2-acetamido-2-deoxy-alpha-D-ribo-hexopyranos-3-ulose 3-aminotransferase (UACGAMOAT)
   L-Glutamate + UDP-2-acetamido-2-deoxy-alpha-D-ribo-hexopyranos-3-ulose <-> 2-Oxoglutarate + UDP-2-N-acetylglucose-2,3-diamine  (cytosol)
   Genes: WP_010575761.1

52. UDP-4''-ketopentose:UDP-4-amino-4-deoxy-L-arabinose aminotransferase (UDPKAAT), EC 2.6.1.87
   L-Glutamate + UDP-4-keto-pyranose <-> 2-Oxoglutarate + Uridine 5''-diphospho-{beta}-4-deoxy-4-amino-L-arabinose  (cytosol)
   Genes: WP_010575218.1 or WP_020986146.1 or WP_040913053.1

53. UDP-glucuronate C-4'' decarboxylase (UDPGDC), EC 1.1.1.305
   NAD+ + UDP-D-glucuronate -> CO2 + NADH + UDP-4-keto-pyranose  (cytosol)

54. Transport (cytoplasm to periplasm) (ULA4Ntppi)
   Undecaprenyl phosphate-4-amino-4-deoxy-L-arabinose [cytosol] -> Undecaprenyl phosphate-4-amino-4-deoxy-L-arabinose [periplasm]

Genes: WP_010574654.1, WP_040913685.1, WP_010573722.1, WP_010572672.1, WP_010574788.1, WP_020986546.1, WP_010574412.1, WP_010573665.1, WP_010574786.1, WP_020986606.1, WP_020985638.1, WP_010574328.1, WP_010574925.1, WP_010572673.1, WP_010573168.1, WP_020986493.1, WP_010572734.1, WP_010575761.1, WP_010572820.1, WP_000753030.1, WP_010575218.1, WP_020986146.1, WP_040913053.1, WP_010574670.1